Organism: Cyanidioschyzon merolae
Source: MapMan bin assignment (Mercator4 X4, Ensembl Plants 39)

BRCA1–BARD1 heterodimer (2):
CYME_CMK157C, CYME_CMR172C

BRCC complex (1):
CMR053C

Repair polymerase activities (5):
- CYME_CMA062C (DNA polymerase iota, RAD30)
- CYME_CMM284C (similar to DNA-damage-inducible protein P)
- CYME_CMQ426C (similar to DNA polymerase lambda)
- CYME_CMR103C (DNA polymerase zeta, catalytic subunit)
- CYME_CMS282C (DNA repair protein REV1, deoxycytidyl transferase)

Repair mechanisms (27):
- CYME_CMA066C (DNA repair protein SMC6)
- CYME_CMB035C (probable double-strand break repair protein MRE11)
- CYME_CME067C (exonuclease I)
- CYME_CME176C (hypothetical protein)
- CYME_CMG106C (probable flap structure-specific endonuclease 1)
- CYME_CMG142C (similar to DNA-(apurinic or apyrimidinic site) lyase ARP)
- CYME_CMH170C (probable class II DNA photolyase)
- CYME_CMH245C (DNA repair helicase rad25)
- CYME_CMH246C (probable DNA repair protein SPR18)
- CYME_CMI151C (nucleotide excision repair protein XP-D)
- CYME_CMI229C (mutS family DNA mismatch repair protein MSH6)
- CYME_CMI300C (uracil-DNA-glycosylase)
- CYME_CMK235C (DNA ligase I)
- CYME_CML016C (probable DNA-(apurinic or apyrimidinic site) lyase)
- CYME_CML097C (similar to nucleotide excision repair complex subunit XPC)
- CYME_CML249C (probable 8-oxoguanine-DNA-glycosylase)
- CYME_CMO348C (6-4 photolyase)
- CYME_CMP065C (DNA excision repair protein ERCC2/XPD)
- CYME_CMP114C (mutS family DNA mismatch repair protein MSH2)
- CYME_CMP167C (hypothetical protein)
- CYME_CMP170C (similar to formamidopyrimidine-DNA glycosylase)
- CYME_CMQ181C (hypothetical protein, conserved)
- CYME_CMQ187C (DNA repair protein RAD50)
- CYME_CMQ290C (DNA mismatch repair protein MLH1)
- CYME_CMQ378C (hypothetical protein, conserved)
- CYME_CMR264C (UV-damaged DNA binding protein)
- CYME_CMT290C (similar to TFIIH subunit SSL1)

MapMan bin: DNA damage response
Identifier: 14
Child terms with annotated genes: DNA damage response > BRCA1–BARD1 DNA-damage response heterodimer (2); DNA damage response > BRCC DNA-damage response complex (1); DNA damage response > DNA repair polymerase activities (5); DNA damage response > DNA repair mechanisms (27)
